Organism: Paramuribaculum intestinale DSM 100764, genome GCF_030759015.1 (Bacteroidota); 10 of 11 orthologous groups of one pathway present.

- PrsA, Phosphoribosylpyrophosphate synthetase (COG0462; EC 2.7.6.1): NF347_RS08940 (WP_107681459.1, 275 aa), NF347_RS10635 (WP_107036705.1, 314 aa)
- HisG, ATP phosphoribosyltransferase (COG0040; EC 2.4.2.17): NF347_RS09320 (WP_107035615.1, 283 aa)
- HisI2, Phosphoribosyl-ATP pyrophosphohydrolase (COG0140; EC 3.6.1.31): NF347_RS09355 (WP_107035620.1, 199 aa)
- HisI1, Phosphoribosyl-AMP cyclohydrolase (COG0139; EC 3.5.4.19): NF347_RS09355 (WP_107035620.1, 199 aa)
- HisA, Phosphoribosylformimino-5-aminoimidazole carboxamide ribonucleotide (ProFAR) isomerase (COG0106; EC 5.3.1.16): NF347_RS09345 (WP_107035618.1, 243 aa)
- HisF, Imidazole glycerol-phosphate, synthase subunit (COG0107; EC 4.3.2.10): NF347_RS09350 (WP_107035619.1, 251 aa)
- HisH, Imidazole glycerol-phosphate synthase, glutamine amidotransferase subunit (COG0118; EC 4.3.2.10): NF347_RS09340 (WP_107035617.1, 195 aa)
- HisB2, Imidazole glycerol-phosphate dehydratase (COG0131; EC 4.2.1.19): NF347_RS09335 (WP_262497773.1, 204 aa)
- HIS2, Histidinol phosphatase, PHP family (COG1387; EC 3.1.3.15): NF347_RS03895 (WP_107035692.1, 273 aa)
- HisD, Histidinol dehydrogenase (COG0141; EC 1.1.1.23): NF347_RS09325 (WP_107035616.1, 431 aa)
Not found in this genome: HisB1/GmhB (COG0241)

Pathway or system: Histidine biosynthesis.
